Ubiquinone and other terpenoid-quinone biosynthesis in Caldicellulosiruptor hydrothermalis (strain DSM 18901 / VKM B-2411 / 108)
Subsystem of Path2Models BMID000000140474, a genome-scale metabolic model of Caldicellulosiruptor hydrothermalis (strain DSM 18901 / VKM B-2411 / 108). It holds 7 reactions and 6 genes.
The model assigns no subsystems; reactions are grouped by the KEGG pathway of their KEGG reaction, so a group may be only a fragment of its pathway. Arrows are two-way because the pipeline did not curate directions.

reaction | equation | compartment | EC | gene rule | PMID
2-polyprenylphenol,NADPH:oxygen oxidoreductase (6-hydroxylating) | H2O + NADP(+) + 2-Polyprenyl-6-hydroxyphenol ⇌ H(+) + dioxygen + 2-Polyprenylphenol + NADPH | intracellular | - | Calhy_1135 | -
R04987 | 3-(all-trans-octaprenyl)benzene-1,2-diol + H2O + NADP(+) ⇌ H(+) + 2-octaprenylphenol + dioxygen + NADPH | intracellular | 1.14.13.- | Calhy_1135 | -
R06859 | H(+) + Phylloquinone + S-adenosyl-L-homocysteine ⇌ S-adenosyl-L-methionine + demethylphylloquinone | intracellular | 2.1.1.163 | Calhy_2327 or Calhy_2334 | -
S-adenosyl-L-methione:demethylmenaquinone methyltransferase | H(+) + S-adenosyl-L-homocysteine + Menaquinone ⇌ S-adenosyl-L-methionine + 2-Demethylmenaquinone | intracellular | 2.1.1.163 | Calhy_2327 or Calhy_2334 | -
R08774 | S-adenosyl-L-homocysteine + 2-Polyprenyl-3-methyl-6-methoxy-1,4-benzoquinone ⇌ S-adenosyl-L-methionine + 2-Polyprenyl-6-methoxy-1,4-benzoquinone | intracellular | 2.1.1.201 | Calhy_2327 or Calhy_2334 | -
methyltransferase | H(+) + S-adenosyl-L-homocysteine + 2-Octaprenyl-3-methyl-6-methoxy-1,4-benzoquinone ⇌ S-adenosyl-L-methionine + 6-methoxy-2-octaprenyl-1,4-benzoquinone | intracellular | 2.1.1.163, 2.1.1.201 | Calhy_2327 or Calhy_2334 | -
L-tyrosine:2-oxoglutarate aminotransferase | 2-oxoglutarate + L-tyrosine zwitterion ⇌ 3-(4-hydroxyphenyl)pyruvate + L-glutamate | intracellular | 2.6.1.1, 2.6.1.5, 2.6.1.57, 2.6.1.9 | Calhy_1606 or Calhy_1259 or Calhy_1839 | -